# Jcr4S11673.20 targets

Organism: Jatropha curcas
Source: PlantRegMap
Method: promoter scan with the factor's binding motif, no further support

Genes with the motif in their promoter (795):
Jcr4S00005.330, Jcr4S00007.170, Jcr4S00008.300, Jcr4S00011.110, Jcr4S00011.120, Jcr4S00014.30, Jcr4S00022.310, Jcr4S00023.30, Jcr4S00025.270, Jcr4S00031.30, Jcr4S00039.30, Jcr4S00044.10, Jcr4S00051.50, Jcr4S00059.190, Jcr4S00059.200, Jcr4S00059.80, Jcr4S00066.80, Jcr4S00068.10, Jcr4S00079.100, Jcr4S00079.90, Jcr4S00091.50, Jcr4S00100.150, Jcr4S00102.110, Jcr4S00119.30, Jcr4S00121.130,
Jcr4S00121.140, Jcr4S00126.10, Jcr4S00128.40, Jcr4S00138.20, Jcr4S00139.100, Jcr4S00150.160, Jcr4S00150.180, Jcr4S00153.70, Jcr4S00164.80, Jcr4S00166.40, Jcr4S00167.180, Jcr4S00167.40, Jcr4S00171.130, Jcr4S00180.20, Jcr4S00183.10, Jcr4S00184.150, Jcr4S00202.190, Jcr4S00207.10, Jcr4S00218.30, Jcr4S00226.150, Jcr4S00259.120, Jcr4S00259.130, Jcr4S00263.40, Jcr4S00270.30, Jcr4S00273.110,
Jcr4S00303.20, Jcr4S00303.30, Jcr4S00304.120, Jcr4S00304.80, Jcr4S00314.70, Jcr4S00322.10, Jcr4S00324.80, Jcr4S00349.100, Jcr4S00361.60, Jcr4S00366.10, Jcr4S00371.10, Jcr4S00383.10, Jcr4S00386.60, Jcr4S00386.70, Jcr4S00401.60, Jcr4S00414.50, Jcr4S00447.10, Jcr4S00447.20, Jcr4S00448.10, Jcr4S00449.100, Jcr4S00463.30, Jcr4S00467.100, Jcr4S00472.60, Jcr4S00472.80, Jcr4S00480.50,
Jcr4S00496.60, Jcr4S00502.80, Jcr4S00510.40, Jcr4S00517.70, Jcr4S00528.30, Jcr4S00537.20, Jcr4S00543.160, Jcr4S00545.80, Jcr4S00546.20, Jcr4S00546.50, Jcr4S00555.50, Jcr4S00560.100, Jcr4S00572.130, Jcr4S00576.20, Jcr4S00577.50, Jcr4S00585.30, Jcr4S00599.80, Jcr4S00600.30, Jcr4S00637.80, Jcr4S00639.30, Jcr4S00643.10, Jcr4S00668.70, Jcr4S00672.10, Jcr4S00677.90, Jcr4S00704.80,
Jcr4S00711.20, Jcr4S00717.10, Jcr4S00719.120, Jcr4S00724.30, Jcr4S00729.60, Jcr4S00729.70, Jcr4S00735.70, Jcr4S00769.40, Jcr4S00813.10, Jcr4S00822.40, Jcr4S00823.20, Jcr4S00829.20, Jcr4S00830.10, Jcr4S00854.30, Jcr4S00892.20, Jcr4S00893.40, Jcr4S00904.50, Jcr4S00910.90, Jcr4S00969.50, Jcr4S00969.60, Jcr4S00994.10, Jcr4S01022.30, Jcr4S01048.30, Jcr4S01048.40, Jcr4S01052.40,
Jcr4S01069.20, Jcr4S01070.70, Jcr4S01099.10, Jcr4S01115.20, Jcr4S01134.30, Jcr4S01152.20, Jcr4S01152.30, Jcr4S01161.20, Jcr4S01180.50, Jcr4S01183.50, Jcr4S01186.50, Jcr4S01207.10, Jcr4S01213.40, Jcr4S01222.40, Jcr4S01228.30, Jcr4S01259.10, Jcr4S01270.50, Jcr4S01276.80, Jcr4S01286.100, Jcr4S01319.30, Jcr4S01347.10, Jcr4S01352.40, Jcr4S01379.60, Jcr4S01387.20, Jcr4S01431.20,
Jcr4S01447.40, Jcr4S01477.40, Jcr4S01480.40, Jcr4S01502.30, Jcr4S01519.100, Jcr4S01523.40, Jcr4S01535.10, Jcr4S01572.10, Jcr4S01594.30, Jcr4S01612.30, Jcr4S01614.20, Jcr4S01650.60, Jcr4S01655.10, Jcr4S01697.50, Jcr4S01709.30, Jcr4S01715.10, Jcr4S01728.10, Jcr4S01732.20, Jcr4S01737.10, Jcr4S01756.20, Jcr4S01770.60, Jcr4S01779.10, Jcr4S01779.20, Jcr4S01820.50, Jcr4S01823.30,
Jcr4S01829.30, Jcr4S01853.40, Jcr4S01880.90, Jcr4S01884.100, Jcr4S01904.20, Jcr4S01946.10, Jcr4S01956.20, Jcr4S01984.30, Jcr4S01996.20, Jcr4S02000.40, Jcr4S02002.20, Jcr4S02055.10, Jcr4S02070.20, Jcr4S02143.20, Jcr4S02154.20, Jcr4S02178.10, Jcr4S02190.70, Jcr4S02222.20, Jcr4S02238.20, Jcr4S02247.20, Jcr4S02310.30, Jcr4S02320.10, Jcr4S02357.90, Jcr4S02478.10, Jcr4S02483.50,
Jcr4S02485.10, Jcr4S02494.10, Jcr4S02560.20, Jcr4S02566.10, Jcr4S02598.10, Jcr4S02623.20, Jcr4S02645.20, Jcr4S02650.20, Jcr4S02732.50, Jcr4S02754.10, Jcr4S02786.50, Jcr4S02817.60, Jcr4S02826.40, Jcr4S02833.100, Jcr4S02841.40, Jcr4S02843.50, Jcr4S02884.10, Jcr4S02941.10, Jcr4S02954.20, Jcr4S02966.10, Jcr4S02983.10, Jcr4S03023.20, Jcr4S03025.20, Jcr4S03064.10, Jcr4S03076.10,
Jcr4S03099.50, Jcr4S03103.10, Jcr4S03167.10, Jcr4S03189.30, Jcr4S03304.50, Jcr4S03310.10, Jcr4S03319.20, Jcr4S03345.30, Jcr4S03358.10, Jcr4S03373.10, Jcr4S03384.40, Jcr4S03388.70, Jcr4S03396.20, Jcr4S03396.40, Jcr4S03402.10, Jcr4S03413.10, Jcr4S03430.20, Jcr4S03434.20, Jcr4S03448.30, Jcr4S03458.30, Jcr4S03467.40, Jcr4S03491.20, Jcr4S03499.20, Jcr4S03499.30, Jcr4S03500.20,
Jcr4S03514.20, Jcr4S03576.80, Jcr4S03585.20, Jcr4S03619.40, Jcr4S03621.20, Jcr4S03637.10, Jcr4S03639.30, Jcr4S03687.10, Jcr4S03704.50, Jcr4S03711.10, Jcr4S03714.10, Jcr4S03771.40, Jcr4S03772.40, Jcr4S03772.50, Jcr4S03806.10, Jcr4S03819.20, Jcr4S03823.10, Jcr4S03847.10, Jcr4S03879.10, Jcr4S03879.30, Jcr4S03882.20, Jcr4S03882.60, Jcr4S03957.40, Jcr4S03995.30, Jcr4S04038.20,
Jcr4S04048.10, Jcr4S04088.20, Jcr4S04105.20, Jcr4S04191.10, Jcr4S04209.10, Jcr4S04209.20, Jcr4S04220.10, Jcr4S04230.60, Jcr4S04248.10, Jcr4S04259.20, Jcr4S04270.20, Jcr4S04296.30, Jcr4S04307.40, Jcr4S04337.20, Jcr4S04355.30, Jcr4S04355.60, Jcr4S04409.30, Jcr4S04455.20, Jcr4S04455.30, Jcr4S04462.70, Jcr4S04467.10, Jcr4S04484.10, Jcr4S04518.30, Jcr4S04557.20, Jcr4S04587.20,
Jcr4S04615.10, Jcr4S04680.10, Jcr4S04696.30, Jcr4S04749.20, Jcr4S04776.10, Jcr4S04785.20, Jcr4S04797.30, Jcr4S04830.30, Jcr4S04835.10, Jcr4S04854.20, Jcr4S04873.40, Jcr4S04879.30, Jcr4S04887.30, Jcr4S04962.10, Jcr4S04971.20, Jcr4S04983.20, Jcr4S05010.20, Jcr4S05049.20, Jcr4S05061.20, Jcr4S05085.30, Jcr4S05086.10, Jcr4S05099.10, Jcr4S05103.20, Jcr4S05105.10, Jcr4S05132.10,
Jcr4S05156.10, Jcr4S05159.20, Jcr4S05178.10, Jcr4S05206.20, Jcr4S05252.50, Jcr4S05255.10, Jcr4S05303.30, Jcr4S05310.40, Jcr4S05395.10, Jcr4S05413.10, Jcr4S05416.10, Jcr4S05420.10, Jcr4S05433.40, Jcr4S05459.40, Jcr4S05514.10, Jcr4S05522.50, Jcr4S05588.10, Jcr4S05590.50, Jcr4S05713.10, Jcr4S05729.20, Jcr4S05762.30, Jcr4S05772.20, Jcr4S05826.10, Jcr4S05866.20, Jcr4S05969.20,
Jcr4S06019.20, Jcr4S06044.30, Jcr4S06088.20, Jcr4S06131.10, Jcr4S06149.10, Jcr4S06155.20, Jcr4S06242.10, Jcr4S06251.10, Jcr4S06301.20, Jcr4S06365.30, Jcr4S06366.10, Jcr4S06415.10, Jcr4S06481.10, Jcr4S06491.20, Jcr4S06524.20, Jcr4S06545.10, Jcr4S06545.20, Jcr4S06554.20, Jcr4S06639.20, Jcr4S06703.30, Jcr4S06713.10, Jcr4S06738.10, Jcr4S06797.10, Jcr4S06819.30, Jcr4S06822.10,
Jcr4S06822.20, Jcr4S06849.10, Jcr4S06872.10, Jcr4S06901.20, Jcr4S06965.10, Jcr4S07024.10, Jcr4S07026.30, Jcr4S07052.10, Jcr4S07084.10, Jcr4S07084.20, Jcr4S07126.40, Jcr4S07134.10, Jcr4S07170.30, Jcr4S07191.40, Jcr4S07241.10, Jcr4S07242.60, Jcr4S07265.20, Jcr4S07344.20, Jcr4S07348.10, Jcr4S07397.10, Jcr4S07416.10, Jcr4S07462.10, Jcr4S07611.10, Jcr4S07630.20, Jcr4S07665.10,
Jcr4S07711.10, Jcr4S07715.10, Jcr4S07759.10, Jcr4S07787.10, Jcr4S07803.10, Jcr4S07838.10, Jcr4S07907.10, Jcr4S07928.10, Jcr4S07966.20, Jcr4S08000.20, Jcr4S08030.20, Jcr4S08043.10, Jcr4S08043.20, Jcr4S08056.10, Jcr4S08097.20, Jcr4S08188.10, Jcr4S08190.10, Jcr4S08198.10, Jcr4S08201.10, Jcr4S08201.20, Jcr4S08221.20, Jcr4S08221.30, Jcr4S08232.10, Jcr4S08234.10, Jcr4S08261.30,
Jcr4S08267.10, Jcr4S08267.20, Jcr4S08284.50, Jcr4S08333.20, Jcr4S08338.30, Jcr4S08348.10, Jcr4S08348.20, Jcr4S08370.10, Jcr4S08604.30, Jcr4S08728.10, Jcr4S08728.20, Jcr4S08733.20, Jcr4S08758.20, Jcr4S08768.10, Jcr4S08847.10, Jcr4S08893.10, Jcr4S08897.10, Jcr4S08955.10, Jcr4S09054.10, Jcr4S09206.20, Jcr4S09308.30, Jcr4S09352.10, Jcr4S09369.20, Jcr4S09377.10, Jcr4S09397.10,
Jcr4S09398.10, Jcr4S09408.20, Jcr4S09409.20, Jcr4S09411.10, Jcr4S09534.10, Jcr4S09539.10, Jcr4S09549.10, Jcr4S09590.20, Jcr4S09622.20, Jcr4S09658.10, Jcr4S09678.20, Jcr4S09680.10, Jcr4S09717.30, Jcr4S09721.40, Jcr4S09756.50, Jcr4S09759.10, Jcr4S09826.10, Jcr4S09840.10, Jcr4S09871.10, Jcr4S09872.20, Jcr4S10070.40, Jcr4S10164.10, Jcr4S10192.10, Jcr4S10216.10, Jcr4S10216.20,
Jcr4S10247.10, Jcr4S10263.10, Jcr4S10310.10, Jcr4S10498.10, Jcr4S10526.10, Jcr4S10549.10, Jcr4S10565.10, Jcr4S10565.20, Jcr4S10603.10, Jcr4S10696.30, Jcr4S10753.10, Jcr4S10768.10, Jcr4S10818.10, Jcr4S10820.10, Jcr4S10825.20, Jcr4S10948.10, Jcr4S11001.10, Jcr4S11010.10, Jcr4S11017.10, Jcr4S11042.30, Jcr4S11046.30, Jcr4S11162.10, Jcr4S11172.30, Jcr4S11184.30, Jcr4S11198.20,
Jcr4S11218.10, Jcr4S11221.10, Jcr4S11401.20, Jcr4S11405.10, Jcr4S11405.30, Jcr4S11434.20, Jcr4S11457.10, Jcr4S11505.10, Jcr4S11516.30, Jcr4S11551.50, Jcr4S11630.10, Jcr4S11719.30, Jcr4S11748.10, Jcr4S11949.20, Jcr4S12057.20, Jcr4S12182.10, Jcr4S12202.10, Jcr4S12216.10, Jcr4S12260.10, Jcr4S12318.10, Jcr4S12429.10, Jcr4S12596.10, Jcr4S12597.10, Jcr4S12651.10, Jcr4S12667.20,
Jcr4S12842.20, Jcr4S12959.40, Jcr4S12971.10, Jcr4S13027.10, Jcr4S13051.10, Jcr4S13055.10, Jcr4S13079.20, Jcr4S13133.10, Jcr4S13172.30, Jcr4S13174.10, Jcr4S13213.30, Jcr4S13283.10, Jcr4S13315.20, Jcr4S13394.20, Jcr4S13407.40, Jcr4S13547.30, Jcr4S13554.10, Jcr4S13557.10, Jcr4S13584.10, Jcr4S13650.10, Jcr4S13694.20, Jcr4S13720.20, Jcr4S13722.10, Jcr4S13730.20, Jcr4S13749.10,
Jcr4S13775.10, Jcr4S13775.30, Jcr4S13775.40, Jcr4S13793.30, Jcr4S13798.20, Jcr4S13806.10, Jcr4S13873.10, Jcr4S14060.10, Jcr4S14077.30, Jcr4S14136.10, Jcr4S14203.10, Jcr4S14468.20, Jcr4S14682.10, Jcr4S14768.10, Jcr4S14856.20, Jcr4S14966.10, Jcr4S14983.10, Jcr4S14990.10, Jcr4S15357.10, Jcr4S15360.10, Jcr4S15364.10, Jcr4S15380.30, Jcr4S15449.20, Jcr4S15496.20, Jcr4S15532.20,
Jcr4S15589.10, Jcr4S15632.10, Jcr4S15637.20, Jcr4S15672.10, Jcr4S15727.10, Jcr4S15777.10, Jcr4S15905.20, Jcr4S15919.20, Jcr4S15944.10, Jcr4S16011.10, Jcr4S16086.20, Jcr4S16087.10, Jcr4S16093.10, Jcr4S16126.30, Jcr4S16150.10, Jcr4S16231.10, Jcr4S16243.20, Jcr4S16285.10, Jcr4S16358.10, Jcr4S16387.20, Jcr4S16423.10, Jcr4S16533.10, Jcr4S16547.10, Jcr4S16605.20, Jcr4S16706.40,
Jcr4S16807.20, Jcr4S16832.10, Jcr4S16945.10, Jcr4S18030.10, Jcr4S18203.10, Jcr4S18340.10, Jcr4S18378.20, Jcr4S18581.10, Jcr4S18582.10, Jcr4S18629.10, Jcr4S18647.10, Jcr4S18698.10, Jcr4S19025.10, Jcr4S19070.10, Jcr4S19245.10, Jcr4S19421.10, Jcr4S19594.10, Jcr4S19791.20, Jcr4S19792.20, Jcr4S19857.10, Jcr4S19960.30, Jcr4S20187.10, Jcr4S20231.20, Jcr4S20265.10, Jcr4S20286.30,
Jcr4S20341.30, Jcr4S20356.20, Jcr4S20376.10, Jcr4S20395.10, Jcr4S20467.10, Jcr4S20484.10, Jcr4S20521.30, Jcr4S20559.10, Jcr4S20588.10, Jcr4S20657.10, Jcr4S20659.10, Jcr4S20667.10, Jcr4S20675.10, Jcr4S20685.20, Jcr4S20733.10, Jcr4S20745.10, Jcr4S20762.10, Jcr4S20847.20, Jcr4S20876.10, Jcr4S20895.10, Jcr4S20916.20, Jcr4S20945.20, Jcr4S20976.10, Jcr4S21064.10, Jcr4S21137.10,
Jcr4S21288.10, Jcr4S21330.30, Jcr4S21358.10, Jcr4S21465.20, Jcr4S21583.10, Jcr4S21600.20, Jcr4S22099.10, Jcr4S22172.10, Jcr4S22602.10, Jcr4S23241.10, Jcr4S23308.10, Jcr4S23583.10, Jcr4S23586.10, Jcr4S23607.10, Jcr4S23862.10, Jcr4S24171.30, Jcr4S24198.10, Jcr4S24243.10, Jcr4S24608.10, Jcr4S24735.10, Jcr4S24746.10, Jcr4S24804.10, Jcr4S24833.10, Jcr4S25087.10, Jcr4S25404.10,
Jcr4S25466.10, Jcr4S25644.20, Jcr4S25740.10, Jcr4S25759.10, Jcr4S25809.10, Jcr4S25903.10, Jcr4S25913.10, Jcr4S25920.10, Jcr4S25948.10, Jcr4S25980.10, Jcr4S25987.10, Jcr4S25990.20, Jcr4S26244.10, Jcr4S26248.10, Jcr4S26405.10, Jcr4S26419.10, Jcr4S26555.10, Jcr4S26582.20, Jcr4S26610.10, Jcr4S26680.10, Jcr4S26812.10, Jcr4S26812.20, Jcr4S26886.10, Jcr4S26888.20, Jcr4S26958.20,
Jcr4S26963.10, Jcr4S26978.10, Jcr4S27029.10, Jcr4S27035.20, Jcr4S27082.30, Jcr4S27110.10, Jcr4S27297.10, Jcr4S27340.10, Jcr4S27364.10, Jcr4S27492.10, Jcr4S27610.10, Jcr4S27748.10, Jcr4S27762.10, Jcr4S27876.20, Jcr4S28018.10, Jcr4S28039.10, Jcr4S28256.10, Jcr4S28306.10, Jcr4S28307.10, Jcr4S28423.40, Jcr4S28556.10, Jcr4U28801.10, Jcr4U28881.20, Jcr4U28928.10, Jcr4U28952.20,
Jcr4U28978.30, Jcr4U29015.20, Jcr4U29029.20, Jcr4U29152.10, Jcr4U29207.10, Jcr4U29213.20, Jcr4U29290.20, Jcr4U29295.10, Jcr4U29345.10, Jcr4U29353.30, Jcr4U29371.10, Jcr4U29395.10, Jcr4U29399.20, Jcr4U29476.10, Jcr4U29495.10, Jcr4U29523.10, Jcr4U29744.10, Jcr4U29760.10, Jcr4U29853.30, Jcr4U29901.10, Jcr4U29911.20, Jcr4U29921.30, Jcr4U29923.10, Jcr4U30066.10, Jcr4U30074.10,
Jcr4U30203.20, Jcr4U30318.10, Jcr4U30318.30, Jcr4U30615.10, Jcr4U30642.10, Jcr4U30658.10, Jcr4U30759.10, Jcr4U30889.10, Jcr4U30916.20, Jcr4U31032.10, Jcr4U31036.20, Jcr4U31107.20, Jcr4U31109.20, Jcr4U31209.10, Jcr4U31240.20, Jcr4U31488.20, Jcr4U31494.10, Jcr4U31515.10, Jcr4U31526.10, Jcr4U31733.10, Jcr4U32091.10, Jcr4U32520.10, Jcr4U32843.10, Jcr4U32913.10, Jcr4U33411.10,
Jcr4U33530.10, Jcr4U34333.10, Jcr4U34372.10, Jcr4U34524.10, Jcr4U34530.10, Jcr4U34546.10, Jcr4U34579.10, Jcr4U34601.10, Jcr4U34602.10, Jcr4U34660.10, Jcr4U34662.10, Jcr4U35629.10, Jcr4U35633.10, Jcr4U35729.10, Jcr4U36357.10, Jcr4U36621.10, Jcr4U37236.10, Jcr4U38046.10, Jcr4U38995.10, Jcr4U39146.10
